A KEGG organism pathway
Organism: Neogale vison (American mink) (Eukaryotes > Animals > Mammals > Carnivora)
Derived from the reference map by orthology, which does not show that the pathway is active here.

Interactions and regulation (reference wiring, genes placed by orthology):
RORA/RORB/RORC is linked to NFIL3, BMAL1 and CRY1/CRY2 (relation type not given).
CREB1 is linked to PER1/PER2/PER3 (relation type not given).
NR1D1/NR1D2 is linked to NFIL3, BMAL1 and CRY1/CRY2 (relation type not given).
NFIL3 is linked to RORA/RORB/RORC, NR1D1/NR1D2 and PER1/PER2/PER3 (relation type not given).
BHLHE41 is linked to BMAL1 (relation type not given).
DBP is linked to RORA/RORB/RORC, NR1D1/NR1D2 and PER1/PER2/PER3 (relation type not given).
The complex of CRY1/CRY2 + PER2 + CSNK1D/122892502 [CSNK1E] is linked to the complex of BMAL1 + CLOCK/NPAS2 (relation type not given).
The complex of BMAL1 + CLOCK/NPAS2 is linked to CRY1/CRY2, PER1/PER2/PER3, BHLHE41, DBP and NR1D1/NR1D2 (relation type not given).
CSNK1D/122892502 [CSNK1E] is linked to PER1/PER2/PER3 (relation type not given).
The complex of RBX1 group (RBX1, CUL1, SKP1, 122902420 [RBX1], 122900565 [SKP1], 122901954 [SKP1], 122904378 [SKP1], 122916724 [SKP1]) + FBXW11/BTRC is linked to PER1/PER2/PER3 (relation type not given).
The complex of RBX1 group + 122891419 [FBXL21] is linked to CRY1/CRY2 (relation type not given).
122891419 [FBXL21] is linked to FBXL3 (relation type not given).
The complex of RBX1 group + FBXL3 is linked to CRY1/CRY2 (relation type not given).
PRKAA1 group (PRKAA1, PRKAA2, PRKAB2, PRKAB1, PRKAG1, PRKAG3, PRKAG2) is linked to CRY1/CRY2 (relation type not given).

Genes:
CLOCK (122890472): circadian locomoter output cycles protein kaput isoform X1 [K02223; EC 2.3.1.48]
CRY1 (122891618): cryptochrome [K02295]
CRY2 (122912871): cryptochrome [K02295]
BMAL1 (122912736): aryl hydrocarbon receptor nuclear translocator-like protein 1 isoform X1 [K02296]
PER2 (122902460): period circadian protein 2 [K02633]
SKP1 (122891690): S-phase kinase-associated protein 1 [K03094]
122900565: S-phase kinase-associated protein 1-like [K03094]
122901954: S-phase kinase-associated protein 1-like [K03094]
122904378: S-phase kinase-associated protein 1-like [K03094]
122916724: S-phase kinase-associated protein 1-like [K03094]
CUL1 (122905176): cullin-1 [K03347]
FBXW11 (122892891): F-box/WD repeat-containing protein 11 isoform X1 [K03362]
BTRC (122901034): F-box/WD repeat-containing protein 1A isoform X1 [K03362]
NR1D1 (122906290): nuclear receptor subfamily 1 group D member 1 [K03728]
BHLHE41 (122892015): class E basic helix-loop-helix protein 41 [K03730]
RBX1 (122892604): E3 ubiquitin-protein ligase RBX1 [K03868; EC 2.3.2.32]
122902420: E3 ubiquitin-protein ligase RBX1-like [K03868; EC 2.3.2.32]
CREB1 (122902244): cyclic AMP-responsive element-binding protein 1 isoform X1 [K05870]
PRKAA1 (122894750): 5'-AMP-activated protein kinase catalytic subunit alpha-1 isoform X1 [K07198; EC 2.7.11.31]
PRKAA2 (122900018): 5'-AMP-activated protein kinase catalytic subunit alpha-2 isoform X1 [K07198; EC 2.7.11.31]
PRKAB2 (122900404): 5'-AMP-activated protein kinase subunit beta-2 isoform X1 [K07199]
PRKAB1 (122903371): 5'-AMP-activated protein kinase subunit beta-1 [K07199]
PRKAG1 (122891254): 5'-AMP-activated protein kinase subunit gamma-1 isoform X1 [K07200]
PRKAG3 (122901740): 5'-AMP-activated protein kinase subunit gamma-3 [K07200]
PRKAG2 (122905216): 5'-AMP-activated protein kinase subunit gamma-2 isoform X1 [K07200]
NR1D2 (122909028): nuclear receptor subfamily 1 group D member 2 [K08531]
RORA (122892976): nuclear receptor ROR-alpha [K08532]
RORB (122917690): nuclear receptor ROR-beta isoform X1 [K08533]
RORC (122900521): nuclear receptor ROR-gamma isoform X1 [K08534]
CSNK1D (122905864): casein kinase I isoform X1 [K08959; EC 2.7.11.1]
122892502: casein kinase I isoform X1 [K08960; EC 2.7.11.1]
NPAS2 (122915415): neuronal PAS domain-containing protein 2 [K09026]
DBP (122911863): D site-binding protein [K09056]
NFIL3 (122917806): nuclear factor interleukin-3-regulated protein [K09059]
FBXL3 (122907161): F-box and leucine-rich repeat protein 3 [K10269]
122891419: F-box and leucine-rich repeat protein 21 [K10287]
PER1 (122906731): period circadian protein 1 [K21944]
PER3 (122899411): period circadian protein 3 [K21945]

Name of this pathway: Circadian rhythm - Neogale vison (American mink)
KEGG pathway nvs04710
Class: Organismal Systems > Environmental adaptation
